Organism: Homo sapiens
Evidence: text mining, prediction, high-throughput screens or automatic expansion of pathway diagrams; not curated as such by hand

Text-mined or predicted regulation:
1. Transcription factors without a cited paper, each regulates transcription of [this gene product]: BATF, NFKB1, POU2F2, SP1, TCF12, ZEB1 [ENCODE-distal]; CEBPA, CTCF, EGR1, ESR1, FOXP1, HNF4A, MITF, SPI1, STAT1, TFAP2C [PAZAR, DoRothEA confidence D]; E2F4 [PAZAR, ReMap, DoRothEA confidence B]; EBF1 [ENCODE-distal, ENCODE-proximal]; FOS [JASPAR, PAZAR, DoRothEA confidence C]; MAX [ENCODE-proximal]; NFYA, RBPJ [ReMap, DoRothEA confidence D]; PAX5 [ENCODE-distal, ReMap, DoRothEA confidence D]

Target: CENPM
Identifier: Q9NSP4
Protein name: Centromere protein M